A KEGG organism pathway
Organism: Myotis daubentonii (Daubenton's bat) (Eukaryotes > Animals > Mammals > Chiroptera)
Derived from the reference map by orthology, which does not show that the pathway is active here.

Reaction sequence 1
1) Lactosylceramide => GM3. CMP-N-acetylneuraminate + Lactosylceramide <=> CMP + GM3 (R05937, EC 2.4.3.9). Catalysed by lactosylceramide alpha-2,3-sialyltransferase (sialyltransferase 9): ST3GAL5 (132213131).
2) GM3 => GD3. CMP-N-acetylneuraminate + GM3 <=> CMP + GD3 (R05940, EC 2.4.3.8). Catalysed by alpha-N-acetylneuraminate alpha-2,8-sialyltransferase (sialyltransferase 8A): ST8SIA1 (132227371).
3) GD3 => GT3. CMP-N-acetylneuraminate + GD3 <=> CMP + GT3 (R05947, EC 2.4.3.8). Catalysed by alpha-N-acetyl-neuraminate alpha-2,8-sialyltransferase (sialyltransferase 8E): ST8SIA5 (132239992); alpha-N-acetylneuraminate alpha-2,8-sialyltransferase (sialyltransferase 8A): ST8SIA1.

Further reactions
* Lactosylceramide => GA2. UDP-N-acetyl-D-galactosamine + Lactosylceramide <=> UDP + GA2 (R05938, EC 2.4.1.92). Catalysed by (N-Acetylneuraminyl)-galactosylglucosylceramide N-acetylgalactosaminyltransferase: B4GALNT1 (132227818).
* GA2 => Asialo-GM1. UDP-D-galactose + GA2 <=> UDP + Asialo-GM1 (R05956, EC 2.4.1.62). Catalysed by ganglioside galactosyltransferase: B3GALT4 (132237475).
* Asialo-GM1 => GM1b. CMP-N-acetylneuraminate + Asialo-GM1 <=> CMP + GM1b (R05957, EC 2.4.3.2). Catalysed by beta-galactoside alpha-2,3-sialyltransferase (sialyltransferase 4A): ST3GAL1 (132219766); beta-galactoside alpha-2,3-sialyltransferase (sialyltransferase 4B): ST3GAL2 (132217359).
* GM1b => GD1c. CMP-N-acetylneuraminate + GM1b <=> CMP + GD1c (R05958). Catalysed by alpha-N-acetyl-neuraminate alpha-2,8-sialyltransferase (sialyltransferase 8E): ST8SIA5.
* GM1b => GD1a. CMP-N-acetylneuraminate + GM1b <=> CMP + GD1a (R05959, EC 2.4.3.7). Catalysed by N-acetylgalactosaminide alpha-2,6-sialyltransferase (sialyltransferase 7C): ST6GALNAC3 (132230923); N-acetylgalactosaminide alpha-2,6-sialyltransferase (sialyltransferase 7D): ST6GALNAC4 (132212420); N-acetylgalactosaminide alpha-2,6-sialyltransferase (sialyltransferase 7E): ST6GALNAC5 (132230921); N-acetylgalactosaminide alpha-2,6-sialyltransferase (sialyltransferase 7F): ST6GALNAC6 (132212419).
* GM3 => GM2. UDP-N-acetyl-D-galactosamine + GM3 <=> UDP + GM2 (R05939, EC 2.4.1.92). Catalysed by (N-Acetylneuraminyl)-galactosylglucosylceramide N-acetylgalactosaminyltransferase: B4GALNT1.
* GM2 => GM1. UDP-D-galactose + GM2 <=> UDP + GM1 (R05941, EC 2.4.1.62). Catalysed by ganglioside galactosyltransferase: B3GALT4.
* GM1 => GD1a. CMP-N-acetylneuraminate + GM1 <=> CMP + GD1a (R05942, EC 2.4.3.2). Catalysed by beta-galactoside alpha-2,3-sialyltransferase (sialyltransferase 4A): ST3GAL1; beta-galactoside alpha-2,3-sialyltransferase (sialyltransferase 4B): ST3GAL2.
* GD1a => GT1a. CMP-N-acetylneuraminate + GD1a <=> CMP + GT1a (R05943, EC 2.4.3.-). Catalysed by alpha-N-acetyl-neuraminate alpha-2,8-sialyltransferase (sialyltransferase 8E): ST8SIA5.
* GD1a => GT1aalpha. CMP-N-acetylneuraminate + GD1a <=> CMP + GT1aalpha (R05945). Catalysed by N-acetylgalactosaminide alpha-2,6-sialyltransferase (sialyltransferase 7F): ST6GALNAC6.
* GM1 => GM2. GM1 + H2O <=> GM2 + D-Galactose (R06010, EC 3.2.1.23). Catalysed by beta-galactosidase: GLB1 (132215644).
* GM2 => GM3. GM2 + H2O <=> GM3 + N-Acetyl-D-galactosamine (R06004, EC 3.2.1.52). Catalysed by hexosaminidase: HEXA (132212362), HEXB (132233529).
* GD3 => GD2. UDP-N-acetyl-D-galactosamine + GD3 <=> UDP + GD2 (R05946, EC 2.4.1.92). Catalysed by (N-Acetylneuraminyl)-galactosylglucosylceramide N-acetylgalactosaminyltransferase: B4GALNT1.
* GD2 => GD1b. UDP-D-galactose + GD2 <=> UDP + GD1b (R05948, EC 2.4.1.62). Catalysed by ganglioside galactosyltransferase: B3GALT4.
* GD1b => GT1b. CMP-N-acetylneuraminate + GD1b <=> CMP + GT1b (R05949, EC 2.4.3.2). Catalysed by beta-galactoside alpha-2,3-sialyltransferase (sialyltransferase 4A): ST3GAL1; beta-galactoside alpha-2,3-sialyltransferase (sialyltransferase 4B): ST3GAL2.
* GT1b => GQ1b. CMP-N-acetylneuraminate + GT1b <=> CMP + GQ1b (R05950, EC 2.4.99.-). Catalysed by alpha-N-acetyl-neuraminate alpha-2,8-sialyltransferase (sialyltransferase 8E): ST8SIA5.
* GT1b => GQ1balpha. CMP-N-acetylneuraminate + GT1b <=> CMP + GQ1balpha (R05951). Catalysed by N-acetylgalactosaminide alpha-2,6-sialyltransferase (sialyltransferase 7F): ST6GALNAC6.
* GT3 => GT2. UDP-N-acetyl-D-galactosamine + GT3 <=> UDP + GT2 (R05952, EC 2.4.1.92). Catalysed by (N-Acetylneuraminyl)-galactosylglucosylceramide N-acetylgalactosaminyltransferase: B4GALNT1.
* GT2 => GT1c. UDP-D-galactose + GT2 <=> UDP + GT1c (R05953, EC 2.4.1.62). Catalysed by ganglioside galactosyltransferase: B3GALT4.

Other genes on the map
* SLC33A1 (132230037): MFS transporter, PAT family, solute carrier family 33 (acetyl-CoA transportor), member 1 [K03372; EC 2.3.1.-]

The pathway described above: Glycosphingolipid biosynthesis - ganglio series - Myotis daubentonii (Daubenton's bat)
KEGG pathway mdt00604
Class: Metabolism > Glycan biosynthesis and metabolism

Modules complete in this genome
* Glycosphingolipid biosynthesis, ganglio series, LacCer => GT3 (M00069)
